Transport in Gramella flava JLT2011
Subsystem of EMBL GEMs Gramella flava JLT2011, a genome-scale metabolic model of Gramella flava JLT2011. It holds 51 reactions and 26 genes.
The model file names no subsystems; reactions are grouped by the subsystem or pathway that their identifiers have in BiGG, VMH, KEGG or MetaCyc, so a group may be only a fragment of its pathway.

- L Arabinitol [extracellular space] ⇌ L Arabinitol [cytosol]. L arabinitol transport via passive diffusion, no gene assigned.
- ATP [cytosol] + H2O [cytosol] + R Acetoin [extracellular space] → ADP [cytosol] + H+ [cytosol] + Phosphate [cytosol] + R Acetoin [cytosol]. Acetoin transport via ABC system, no gene assigned.
- Adenosine [extracellular space] + H+ [extracellular space] → Adenosine [cytosol] + H+ [cytosol]. Adenosine transport in via proton symport, encoded by WP_083644527.1.
- L-Arabinose [extracellular space] + H+ [extracellular space] ⇌ L-Arabinose [cytosol] + H+ [cytosol]. L-arabinose transport via proton symport, encoded by WP_083644624.1.
- L-Aspartate [extracellular space] + H+ [extracellular space] ⇌ L-Aspartate [cytosol] + H+ [cytosol]. L aspartate reversible transport via proton symport, encoded by WP_083645598.1.
- ATP [cytosol] + Cadmium [cytosol] + H2O [cytosol] → ADP [cytosol] + H+ [cytosol] + Phosphate [cytosol] + Cadmium [extracellular space]. Cadmium transport out via ABC system (EC 3.6.3.46), encoded by WP_083644506.1 or WP_083645693.1.
- ATP [cytosol] + H2O [cytosol] + Cellulose (n=6 repeating units) [extracellular space] → ADP [cytosol] + H+ [cytosol] + Phosphate [cytosol] + Cellulose (n=6 repeating units) [cytosol]. Oligo-cellulose (6) transport via ABC system, no gene assigned.
- Citrate [extracellular space] + H+ [extracellular space] + Nickel [extracellular space] → Citrate [cytosol] + H+ [cytosol] + Nickel [cytosol]. Citrate transport in via Ni complex, no gene assigned.
- Co2+ [cytosol] ⇌ Co2+ [extracellular space]. Cobalt (Co+2) transport via diffusion (extracellular to cytoplasm), encoded by WP_083645747.1.
- ATP [cytosol] + Cu2+ [cytosol] + H2O [cytosol] → ADP [cytosol] + H+ [cytosol] + Phosphate [cytosol] + Cu2+ [extracellular space]. Copper export via ATPase (EC 3.6.3.4), encoded by WP_083645362.1 or WP_083645388.1.
- Cytidine [extracellular space] + H+ [extracellular space] → Cytidine [cytosol] + H+ [cytosol]. Cytidine transport in via proton symport, encoded by WP_083644527.1.
- H+ [extracellular space] + Diacetyl [cytosol] → H+ [cytosol] + Diacetyl [extracellular space]. Diacetyl transport out via proton antiport, no gene assigned.
- D-Alanine [extracellular space] + H+ [extracellular space] ⇌ D-Alanine [cytosol] + H+ [cytosol]. D-alanine transport via proton symport, encoded by WP_083644869.1.
- H+ [extracellular space] + D-Serine [extracellular space] ⇌ H+ [cytosol] + D-Serine [cytosol]. D-serine transport via proton symport, encoded by WP_083644869.1.
- ATP [cytosol] + H2O [cytosol] + Fe2+ [extracellular space] → ADP [cytosol] + Fe2+ [cytosol] + H+ [cytosol] + Phosphate [cytosol]. Iron (II) transport via ABC system, encoded by WP_083643407.1 or WP_083643627.1 or WP_083643821.1.
- D-Fructose [periplasm] + H+ [periplasm] → D-Fructose [cytosol] + H+ [cytosol]. D-fructose transport in via proton symport (periplasm), encoded by WP_083644624.1.
- D-Galactose [extracellular space] + H+ [extracellular space] → D-Galactose [cytosol] + H+ [cytosol]. D galactose transport in via proton symport, encoded by WP_083642792.1 or WP_083644624.1.
- Phosphoenolpyruvate [cytosol] + Galactitol [extracellular space] → Galactitol 1-phosphate [cytosol] + Pyruvate [cytosol]. Galactitol transport via PEP:Pyr PTS, no gene assigned.
- H+ [extracellular space] + D Gluconate [extracellular space] → H+ [cytosol] + D Gluconate [cytosol]. D gluconate transport via proton symport, encoded by WP_083645560.1.
- D-Gluconate [extracellular space] + H+ [extracellular space] ⇌ D-Gluconate [cytosol] + H+ [cytosol]. D-gluconate transport via proton symport, reversible, encoded by WP_083645560.1.
- ATP [cytosol] + H2O [cytosol] + Beta-1,3/1,4-glucan (Barley, n=6, Glc beta1->3,4 Glc) [extracellular space] → ADP [cytosol] + H+ [cytosol] + Phosphate [cytosol] + Beta-1,3/1,4-glucan (Barley, n=6, Glc beta1->3,4 Glc) [cytosol]. Glucan transport via ATP transporter, no gene assigned.
- ATP [cytosol] + H2O [cytosol] + Beta-1,3/1,4-glucan (Barley, n=4, Glc beta1->3,4 Glc) [extracellular space] → ADP [cytosol] + H+ [cytosol] + Phosphate [cytosol] + Beta-1,3/1,4-glucan (Barley, n=4, Glc beta1->3,4 Glc) [cytosol]. Glucan transport via ATP transporter, no gene assigned.
- L-Glutamate [extracellular space] + H+ [extracellular space] ⇌ L-Glutamate [cytosol] + H+ [cytosol]. L glutamate transport via proton symport  reversible, encoded by WP_083645598.1.
- L-Glutamate [extracellular space] + Sodium [extracellular space] → L-Glutamate [cytosol] + Sodium [cytosol]. Na+/glutamate symport, encoded by WP_083645598.1.
- Glycine betaine [extracellular space] + H+ [extracellular space] ⇌ Glycine betaine [cytosol] + H+ [cytosol]. Glycine betaine transport via proton symport, reversible, encoded by WP_083643159.1.
- Glycerol [extracellular space] → Glycerol [cytosol]. Glycerol transport via uniport (facilitated diffusion), encoded by WP_083643449.1.
- H+ [periplasm] + Hexadecanoate (n-C16:0) [periplasm] → H+ [cytosol] + Hexadecanoate (n-C16:0) [cytosol]. Hexadecanoate transport via proton symport, encoded by WP_083643048.1.
- ATP [cytosol] + H2O [cytosol] + Hexanesulfonate [extracellular space] → ADP [cytosol] + H+ [cytosol] + Phosphate [cytosol] + Hexanesulfonate [cytosol]. Hexanesulfonate transport via ABC system, no gene assigned.
- H+ [extracellular space] + Myo-Inositol [extracellular space] ⇌ H+ [cytosol] + Myo-Inositol [cytosol]. Inositol transport in via proton symport, no gene assigned.
- Potassium [extracellular space] → Potassium [cytosol]. Potassium transport via uniport (facilitated diffusion), encoded by WP_083642993.1.
- ATP [cytosol] + H2O [cytosol] + Laminaribiose [extracellular space] → ADP [cytosol] + H+ [cytosol] + Phosphate [cytosol] + Laminaribiose [cytosol]. Laminoribiose transport via ABC-transporter, no gene assigned.
- L-Lysine [cytosol] + H+ [extracellular space] → H+ [cytosol] + L-Lysine [extracellular space]. L lysine transport out via proton antiport reversible, encoded by WP_083643126.1.
- L-Lactate [cytosol] + Sodium [cytosol] + 2 H+ [extracellular space] + L-Malate [extracellular space] → 2 H+ [cytosol] + L-Malate [cytosol] + L-Lactate [extracellular space] + Sodium [extracellular space]. Malate HNa lactate antiporter, encoded by WP_083642723.1.
- ATP [cytosol] + H2O [cytosol] + Maltose [extracellular space] → ADP [cytosol] + H+ [cytosol] + Maltose [cytosol] + Phosphate [cytosol]. Maltose transport via ABC system (EC 3.6.3.19), no gene assigned.
- ATP [cytosol] + H2O [cytosol] + Mannotetraose [extracellular space] → ADP [cytosol] + H+ [cytosol] + Phosphate [cytosol] + Mannotetraose [cytosol]. Mannotetraose transport via ABC transporter, no gene assigned.
- Magnesium [extracellular space] → Magnesium [cytosol]. Magnesium transport in/out via permease (no H+), encoded by WP_083644172.1 or WP_083645747.1.
- H+ [extracellular space] + Mn2+ [extracellular space] → H+ [cytosol] + Mn2+ [cytosol]. Manganese transport in via proton symport, encoded by WP_083642659.1 or WP_083643824.1.
- H+ [periplasm] + Ammonium [periplasm] → H+ [cytosol] + Ammonium [cytosol]. Ammonia ireversible transport (periplasm), encoded by WP_083644744.1.
- H2O [cytosol] + Sodium [cytosol] + Diphosphate [cytosol] → H+ [cytosol] + 2 Phosphate [cytosol] + Sodium [extracellular space]. Inorganic diphosphatase (sodium translocation), encoded by WP_083644534.1.
- H+ [extracellular space] + Sulfate [extracellular space] → H+ [cytosol] + Sulfate [cytosol]. Sulfate transport in via proton symport, encoded by WP_083643628.1.
- ATP [cytosol] + H2O [cytosol] + Spermidine [extracellular space] → ADP [cytosol] + H+ [cytosol] + Phosphate [cytosol] + Spermidine [cytosol]. Spermidine transport via ABC system (EC 3.6.3.31), no gene assigned.
- Sulfur [extracellular space] ⇌ Sulfur [cytosol]. Sulfur diffusion, spontaneous (no gene).
- H+ [extracellular space] + Thymidine [extracellular space] → H+ [cytosol] + Thymidine [cytosol]. Thymidine transport in via proton symport, encoded by WP_083644527.1.
- ATP [cytosol] + H2O [cytosol] + Trehalose [extracellular space] → ADP [cytosol] + H+ [cytosol] + Phosphate [cytosol] + Trehalose [cytosol]. Trehalose  transport via ABC system, no gene assigned.
- Phosphoenolpyruvate [cytosol] + Trehalose [extracellular space] → Pyruvate [cytosol] + Alpha,alpha'-Trehalose 6-phosphate [cytosol]. Trehalose transport via PEP:Pyr PTS (EC 2.7.1.69), no gene assigned.
- H+ [periplasm] + Tetradecanoate (n-C14:0) [periplasm] → H+ [cytosol] + Tetradecanoate (n-C14:0) [cytosol]. Tetradecanoate transport via proton symport, no gene assigned.
- H+ [extracellular space] + Urate [extracellular space] ⇌ H+ [cytosol] + Urate [cytosol]. Urate permease, no gene assigned.
- ATP [cytosol] + H2O [cytosol] + Xylotriose [extracellular space] → ADP [cytosol] + H+ [cytosol] + Phosphate [cytosol] + Xylotriose [cytosol]. Xylotriose ABC transport, no gene assigned.
- ATP [cytosol] + H2O [cytosol] + Xylan (4 backbone units, 1 glcur side chain) [extracellular space] → ADP [cytosol] + H+ [cytosol] + Phosphate [cytosol] + Xylan (4 backbone units, 1 glcur side chain) [cytosol]. Oligo-xylan ABC transport, no gene assigned.
- ATP [cytosol] + H2O [cytosol] + Xylobiose [extracellular space] → ADP [cytosol] + H+ [cytosol] + Phosphate [cytosol] + Xylobiose [cytosol]. Xylobiose ABC transport, no gene assigned.
- H+ [extracellular space] + D-Xylose [extracellular space] → H+ [cytosol] + D-Xylose [cytosol]. D-xylose transport in via proton symport, encoded by WP_083644624.1.